Protoporphyrin-IX biosynthesis in Flavobacterium cutihirudinis

Class: Porphyrin-containing compound metabolism. Proteins placed by automatic annotation (unreviewed entries).

Sub-pathway: 5-aminolevulinate from L-glutamyl-tRNA(Glu)
Step 1 of 2: glutamyl-tRNA reductase (EC 1.2.1.70). Genes: hemA (BD847_1590, A0A3D9FVP7)
  (S)-4-amino-5-oxopentanoate + tRNA(Glu) + NADP(+) = L-glutamyl-tRNA(Glu) + NADPH + H(+) [RHEA:12344]
Step 2 of 2: glutamate-1-semialdehyde 2,1-aminomutase (EC 5.4.3.8). Genes: hemL (BD847_3646, A0A3D9FR00)
  (S)-4-amino-5-oxopentanoate = 5-aminolevulinate [RHEA:14265]

Sub-pathway: coproporphyrinogen-III from 5-aminolevulinate
Step 1 of 4: porphobilinogen synthase (EC 4.2.1.24). Genes: BD847_1602 (A0A3D9FVU4)
  2 5-aminolevulinate = porphobilinogen + 2 H2O + H(+) [RHEA:24064]
Step 4 of 4: uroporphyrinogen decarboxylase (EC 4.1.1.37). Genes: hemE (BD847_1594, A0A3D9FW04)
  uroporphyrinogen III + 4 H(+) = coproporphyrinogen III + 4 CO2 [RHEA:19865]

Sub-pathway: protoporphyrinogen-IX from coproporphyrinogen-III (AdoMet route)
Step 1 of 1: coproporphyrinogen dehydrogenase (EC 1.3.98.3). Genes: BD847_0479 (A0A3D9G027)
  coproporphyrinogen III + 2 S-adenosyl-L-methionine = protoporphyrinogen IX + 2 5'-deoxyadenosine + 2 L-methionine + 2 CO2 [RHEA:15425]

Sub-pathway: protoporphyrin-IX from protoporphyrinogen-IX
Step 1 of 1. Genes: BD847_1587 (A0A3D9FVQ1)
  protoporphyrinogen IX + 3 A = protoporphyrin IX + 3 AH2 [RHEA:62000]
